A KEGG organism pathway
Organism: Rhodoferax aquaticus (Prokaryotes > Bacteria > Betaproteobacteria > Rhodoferax)
Projected from a reference pathway through KEGG orthologs, so not all of it need apply to this organism.

## Reaction sequence 1
(1) Pyruvate => (S)-2-Acetolactate. (S)-2-Acetolactate + CO2 <=> 2 Pyruvate (R00226, EC 2.2.1.6). Catalysed by acetolactate synthase I/II/III large subunit: EXZ61_10715, EXZ61_12090; acetolactate synthase I/III small subunit: ilvN (EXZ61_12085).
(2) (S)-2-Acetolactate <=> 3-Hydroxy-3-methyl-2-oxobutanoic acid (R05071, EC 1.1.1.86). Catalysed by ketol-acid reductoisomerase: ilvC (EXZ61_12080).
(3) 3-Hydroxy-3-methyl-2-oxobutanoic acid <=> (R)-2,3-Dihydroxy-3-methylbutanoate. (R)-2,3-Dihydroxy-3-methylbutanoate + NADP+ <=> 3-Hydroxy-3-methyl-2-oxobutanoic acid + NADPH + H+ (R04440, EC 1.1.1.86). Catalysed by ketol-acid reductoisomerase: ilvC.
  Alternative to steps 2-3: (S)-2-Acetolactate => (R)-2,3-Dihydroxy-3-methylbutanoate. (R)-2,3-Dihydroxy-3-methylbutanoate + NADP+ <=> (S)-2-Acetolactate + NADPH + H+ (R04439, EC 1.1.1.86). Catalysed by ketol-acid reductoisomerase: ilvC.
(4) (R)-2,3-Dihydroxy-3-methylbutanoate => 3-Methyl-2-oxobutanoic acid. (R)-2,3-Dihydroxy-3-methylbutanoate <=> 3-Methyl-2-oxobutanoic acid + H2O (R04441, EC 4.2.1.9). Catalysed by dihydroxy-acid dehydratase: ilvD (EXZ61_12005).
(5) 3-Methyl-2-oxobutanoic acid => L-Valine. L-Valine + 2-Oxoglutarate <=> 3-Methyl-2-oxobutanoic acid + L-Glutamate (R01214, EC 2.6.1.42). Catalysed by branched-chain amino acid aminotransferase: EXZ61_20790.
(6) New starting compound: 2-Oxobutanoate => (S)-2-Aceto-2-hydroxybutanoate. Pyruvate + 2-Oxobutanoate <=> (S)-2-Aceto-2-hydroxybutanoate + CO2 (R08648, EC 2.2.1.6). Catalysed by acetolactate synthase I/II/III large subunit: EXZ61_10715, EXZ61_12090; acetolactate synthase I/III small subunit: ilvN.
(7) (S)-2-Aceto-2-hydroxybutanoate <=> (R)-3-Hydroxy-3-methyl-2-oxopentanoate (R05069, EC 1.1.1.86). Catalysed by ketol-acid reductoisomerase: ilvC.
(8) (R)-3-Hydroxy-3-methyl-2-oxopentanoate <=> (R)-2,3-Dihydroxy-3-methylpentanoate. (R)-2,3-Dihydroxy-3-methylpentanoate + NADP+ <=> (R)-3-Hydroxy-3-methyl-2-oxopentanoate + NADPH + H+ (R05068, EC 1.1.1.86). Catalysed by ketol-acid reductoisomerase: ilvC.
(9) (R)-2,3-Dihydroxy-3-methylpentanoate => (S)-3-Methyl-2-oxopentanoic acid. (R)-2,3-Dihydroxy-3-methylpentanoate <=> (S)-3-Methyl-2-oxopentanoic acid + H2O (R05070, EC 4.2.1.9). Catalysed by dihydroxy-acid dehydratase: ilvD.
(10) (S)-3-Methyl-2-oxopentanoic acid => L-Isoleucine. L-Isoleucine + 2-Oxoglutarate <=> (S)-3-Methyl-2-oxopentanoic acid + L-Glutamate (R02199, EC 2.6.1.42). Catalysed by branched-chain amino acid aminotransferase: EXZ61_20790.

## Reaction sequence 2
(1) 3-Methyl-2-oxobutanoic acid + Acetyl-CoA => alpha-Isopropylmalate. alpha-Isopropylmalate + CoA <=> Acetyl-CoA + 3-Methyl-2-oxobutanoic acid + H2O (R01213, EC 2.3.3.13). Catalysed by 2-isopropylmalate synthase: leuA (EXZ61_05795), EXZ61_12070.
(2) alpha-Isopropylmalate <=> (2R,3S)-3-Isopropylmalate. alpha-Isopropylmalate <=> 2-Isopropylmaleate + H2O (R03968, EC 4.2.1.33). Catalysed by 3-isopropylmalate/(R)-2-methylmalate dehydratase large subunit: leuC (EXZ61_15125); 3-isopropylmalate/(R)-2-methylmalate dehydratase small subunit: leuD (EXZ61_15135). Then: (2R,3S)-3-Isopropylmalate <=> 2-Isopropylmaleate + H2O (R04001, EC 4.2.1.33). Catalysed by 3-isopropylmalate/(R)-2-methylmalate dehydratase large subunit: leuC; 3-isopropylmalate/(R)-2-methylmalate dehydratase small subunit: leuD.
(3) (2R,3S)-3-Isopropylmalate => 4-Methyl-2-oxopentanoate. (2R,3S)-3-Isopropylmalate + NAD+ <=> (2S)-2-Isopropyl-3-oxosuccinate + NADH + H+ (R04426, EC 1.1.1.85). Catalysed by 3-isopropylmalate dehydrogenase: leuB (EXZ61_15140). Then: 4-Methyl-2-oxopentanoate + CO2 <=> (2S)-2-Isopropyl-3-oxosuccinate (R01652). Non-enzymatic.

## Reaction sequence 3 (genes listed for only part of it)
(1) Pyruvate => (R)-2-Methylmalate. Reaction R07399. No gene is listed for this step.
(2) (R)-2-Methylmalate => 2-Methylmaleate. (R)-2-Methylmalate <=> 2-Methylmaleate + H2O (R03896, EC 4.2.1.35). Catalysed by 3-isopropylmalate/(R)-2-methylmalate dehydratase large subunit: leuC; 3-isopropylmalate/(R)-2-methylmalate dehydratase small subunit: leuD.
(3) 2-Methylmaleate => D-erythro-3-Methylmalate. 2-Methylmaleate + H2O <=> D-erythro-3-Methylmalate (R03898, EC 4.2.1.35). Catalysed by 3-isopropylmalate/(R)-2-methylmalate dehydratase large subunit: leuC; 3-isopropylmalate/(R)-2-methylmalate dehydratase small subunit: leuD.
(4) D-erythro-3-Methylmalate => 2-Oxobutanoate. 2-Oxobutanoate + CO2 + NADH + H+ <=> D-erythro-3-Methylmalate + NAD+ (R00994, EC 1.1.1.85). Catalysed by 3-isopropylmalate dehydrogenase: leuB.

## Further reactions
  L-Threonine => 2-Oxobutanoate. L-Threonine <=> 2-Oxobutanoate + Ammonia (R00996, EC 4.3.1.19). Catalysed by threonine dehydratase: ilvA (EXZ61_17050), EXZ61_19275, EXZ61_21220; L-serine/L-threonine ammonia-lyase: EXZ61_01885.
  3-Methyl-2-oxobutanoic acid <=> L-Valine. L-Valine + Pyruvate <=> 3-Methyl-2-oxobutanoic acid + L-Alanine (R01215, EC 2.6.1.66). Catalysed by alanine-synthesizing transaminase: EXZ61_08570.
  3-Methyl-2-oxobutanoic acid => L-Valine. L-Valine + H2O + NAD+ <=> 3-Methyl-2-oxobutanoic acid + Ammonia + NADH + H+ (R01434, EC 1.4.1.9). Catalysed by leucine dehydrogenase: EXZ61_15585.
  (S)-3-Methyl-2-oxopentanoic acid => L-Isoleucine. L-Isoleucine + NAD+ + H2O <=> (S)-3-Methyl-2-oxopentanoic acid + Ammonia + NADH + H+ (R02196, EC 1.4.1.9). Catalysed by leucine dehydrogenase: EXZ61_15585.
  L-Leucine <=> 4-Methyl-2-oxopentanoate. L-Leucine + H2O + NAD+ <=> 4-Methyl-2-oxopentanoate + Ammonia + NADH + H+ (R01088, EC 1.4.1.9). Catalysed by leucine dehydrogenase: EXZ61_15585.
  L-Leucine <=> 4-Methyl-2-oxopentanoate. L-Leucine + 2-Oxoglutarate <=> 4-Methyl-2-oxopentanoate + L-Glutamate (R01090, EC 2.6.1.42). Catalysed by branched-chain amino acid aminotransferase: EXZ61_20790.

The pathway described above: Valine, leucine and isoleucine biosynthesis - Rhodoferax aquaticus
KEGG pathway rhg00290
Class: Metabolism > Amino acid metabolism

## Modules complete in this genome
  Valine/isoleucine biosynthesis, pyruvate => valine / 2-oxobutanoate => isoleucine (M00019)
  Isoleucine biosynthesis, threonine => 2-oxobutanoate => isoleucine (M00570)
  Leucine biosynthesis, 2-oxoisovalerate => 2-oxoisocaproate (M00432)
